DTDP-L-rhamnose biosynthesis in Actinobacillus succinogenes 130Z

Class: Carbohydrate biosynthesis. Proteins placed by automatic annotation (unreviewed entries).

Member: dTDP-4-dehydrorhamnose 3,5-epimerase (EC 5.1.3.13). Genes: Asuc_0832 (A6VMK5)
  dTDP-4-dehydro-6-deoxy-alpha-D-glucose = dTDP-4-dehydro-beta-L-rhamnose [RHEA:16969]
Member: dTDP-4-dehydrorhamnose reductase (EC 1.1.1.133). Genes: Asuc_0830 (A6VMK3)
  dTDP-beta-L-rhamnose + NADP(+) = dTDP-4-dehydro-beta-L-rhamnose + NADPH + H(+) [RHEA:21796]
